Organism: Streptomyces stelliscabiei. Proteins placed by automatic annotation (unreviewed entries).

Sub-pathway: S-adenosyl-L-methionine from L-methionine
Step 1 of 1: methionine adenosyltransferase (EC 2.5.1.6). Genes: metK (H4687_001814, A0A8I0TNG7)
  L-methionine + ATP + H2O = S-adenosyl-L-methionine + phosphate + diphosphate [RHEA:21080]

Pathway: S-adenosyl-L-methionine biosynthesis (amino-acid biosynthesis) in Streptomyces stelliscabiei.
